Pathway: Degradation of flavonoids - Paenibacillus sabinae
KEGG pathway psab00946
Organism: Paenibacillus sabinae (Prokaryotes > Bacteria > Bacilli > Paenibacillus)
Derived from the reference map by orthology, which does not show that the pathway is active here.
Class: Metabolism > Biosynthesis of other secondary metabolites

Flavonoids are polyphenolic compounds with the C6-C3-C6 skeleton structure. Natural flavonoids, including their O-glycoside and C-glycoside forms, are synthesized as plant secondary metabolites and thus ubiquitously found in foods of plant origin. Because of the potential health benefits of dietary flavonoids, there has been much interest in characterizing the involvement of gut microbiome and identifying key metabolites and their interactions. For example, equol metabolized from soy products is known to have estrogenic activity.

Reactions
Daidzin => Daidzein. Daidzin + H2O <=> Daidzein + beta-D-Glucose (R13051, EC 3.2.1.21). Catalysed by beta-glucosidase: PSAB_15045; beta-glucosidase: PSAB_07910.
Genistin => Genistein. Genistin + H2O <=> Genistein + beta-D-Glucose (R13052, EC 3.2.1.21). Catalysed by beta-glucosidase: PSAB_15045; beta-glucosidase: PSAB_07910.
Isoquercitrin => Quercetin. Isoquercitrin + H2O <=> Quercetin + beta-D-Glucose (R13065, EC 3.2.1.21). Catalysed by beta-glucosidase: PSAB_15045; beta-glucosidase: PSAB_07910.
Naringenin 7-O-beta-D-glucoside => Naringenin. Naringenin 7-O-beta-D-glucoside + H2O <=> Naringenin + beta-D-Glucose (R13081, EC 3.2.1.21). Catalysed by beta-glucosidase: PSAB_15045; beta-glucosidase: PSAB_07910.

Compounds on the reference map, across all species
Oxaloacetate; Quercetin; Naringenin; 4-Hydroxyphenylacetate; Phloretin; Dihydrokaempferol; 3,4-Dihydroxyphenylacetate; Apigenin; Luteolin; Taxifolin; Phloretate; Phloroglucinol; Isoquercitrin; Rutin; Eriodictyol; Kaempferol; Genistein; Naringenin 7-O-beta-D-glucoside; Genistin; Naringin; Daidzein; Daidzin; 3,4-Dihydroxyphenylpropanoate; Puerarin; 4-Hydroxycinnamoylmethane; Equol; Dihydrogenistein; Alphitonin; Maesopsin; (R)-Dihydrodaidzein; (S)-Dihydrodaidzein; (3S,4R)-Tetrahydrodaidzein; O-Desmethylangolensin; 6'-Hydroxy-O-desmethylangolensin; 3-Hydroxyphloretin; 5,7,8-Trihydroxy-2-(4-hydroxyphenyl)-2,3-dihydro-4H-chromen-4-one; (2E,4E)-2,4-Dihydroxy-4-[6-(4-hydroxyphenyl)-2,4-dioxodihydro-2H-pyran-3(4H)-ylidene]but-2-enoate; 5-(4-Hydroxyphenyl)-3-oxovalero-delta-lactone; 5-Hydroxy-5-(4-hydroxyphenyl)-3-oxopentanoate; 4-Hydroxy-4-(4-hydroxyphenyl)-butan-2-one

Related pathways
Citrate cycle (TCA cycle)
